One subsystem of AGORA2 Ruminococcus bromii ERR1022486, a genome-scale metabolic model of Ruminococcus bromii ERR1022486, version 2.01: 8 reactions and 4 genes.

1. acyl-carrier protein synthase, EC 2.7.8.7
   apoprotein + Coenzyme A → acyl carrier protein + proton + adenosine 3,5-bismonophosphate(4-)  (cytosol)

2. 3-methyl-2-oxobutanoate hydroxymethyltransferase, EC 2.1.2.11
   3-methyl-2-oxobutanoate + Water + 5,10-Methylenetetrahydrofolate → 2-Dehydropantoate + 5,6,7,8-Tetrahydrofolate  (cytosol)

3. 2 dehydropantoate 2 reductase, EC 1.1.1.169
   2-Dehydropantoate + proton + Nicotinamide adenine dinucleotide phosphate - reduced ⇌ Nicotinamide adenine dinucleotide phosphate + (R)-Pantoate  (cytosol)
   Genes: ERR1022486.contigs.RAST.CDS.1840

4. Pantothenate Kinase, EC 2.7.1.33
   ATP + (R)-Pantothenate → D-4-Phosphopantothenate + ADP + proton  (cytosol)
   Genes: ERR1022486.contigs.RAST.CDS.1600

5. Phosphopantothenate-Cysteine Ligase, EC 6.3.2.-, 6.3.2.5
   D-4-Phosphopantothenate + ATP + L-cysteine → N-((R)-4-Phosphopantothenoyl)-L-cysteine + AMP + proton + Diphosphate  (cytosol)

6. Phosphopantothenoylcysteine Decarboxylase, EC 4.1.1.36
   N-((R)-4-Phosphopantothenoyl)-L-cysteine + proton → Carbon dioxide + Pantetheine 4-phosphate  (cytosol)

7. Phosphopantetheine Adenylyltransferase (Ec 2.7.7.3)
   ATP + proton + Pantetheine 4-phosphate → Dephospho-CoA + Diphosphate  (cytosol)
   Genes: ERR1022486.contigs.RAST.CDS.427

8. Dephospho Coenzyme A Kinase, EC 2.7.1.24
   ATP + Dephospho-CoA → ADP + Coenzyme A + proton  (cytosol)
   Genes: ERR1022486.contigs.RAST.CDS.1589

Genes: ERR1022486.contigs.RAST.CDS.1589, ERR1022486.contigs.RAST.CDS.1840, ERR1022486.contigs.RAST.CDS.1600, ERR1022486.contigs.RAST.CDS.427

Subsystem: CoA synthesis